Pathway: Exopolysaccharide biosynthesis - Clostridium septicum
KEGG pathway csep00543
Organism: Clostridium septicum (Prokaryotes > Bacteria > Clostridia > Clostridium)
Derived from the reference map by orthology, which does not show that the pathway is active here.
Class: Metabolism > Glycan biosynthesis and metabolism

Extracellular polysaccharides or exopolysaccharides (EPS) are diverse macromolecules synthesized by microorganisms and secreted into the surrounding environment. Major parts of biofilms for bacterial communities are formed by exopolysaccharides, such as colonic acid, alginate, Psl polysaccharide, poly-N-acetyl-glucosamine and vibrio polysaccharide. Other examples of EPSs include amylovoran and stewartan in plant-pathogenic bacteria, as well as industrially used xanthan.

Genes
CP523_00205: transcriptional regulator [K19294]
CP523_06265: membrane-bound O-acyltransferase family protein [K19294]
cysE (CP523_04070): serine O-acetyltransferase [K00640; EC 2.3.1.30]
CP523_05050: serine acetyltransferase [K00640; EC 2.3.1.30]
